External stimuli response > multi-stress
Aquilegia oxysepala, MapMan bin assignment (PLAZA 5.0)

Identifier: 26.12
Parent bin: External stimuli response
Child terms with annotated genes: External stimuli response > multi-stress > regulatory protein (TSPO) (1)

External stimuli response > multi-stress > regulatory protein (TSPO) (1):
Aqoxy2G02983
